# Acylcarnitine (6E)-8-Methylnon-6-enoylcarnitine (SMP0123585, PW125041)

Organism: Homo sapiens
Category: Metabolite Pathway / Metabolic

## Description
(6E)-8-Methylnon-6-enoylcarnitine is an acylcarnitine. The general role of acylcarnitines is to transport acyl-groups, organic acids and fatty acids, from the cytoplasm into the mitochondria so that they can be broken down to produce energy. As part of this process, (6E)-8-methylnon-6-enoic acid is first transported into the cell via the long-chain fatty acid transport protein 1 (FATP1). Once inside the cell it undergoes a reaction to form an acyl-CoA derivative called (6E)-8-methylnon-6-enoyl-CoA. This reaction is facilitated by the long-chain fatty-acid CoA ligase 1 protein, which adds a CoA moiety to appropriate acyl groups. Many acyl-CoA groups will then further react with other zwitterionic compounds such as carnitine (to form acylcarnitines) and amino acids (to form acyl amides). The carnitine needed to form acylcarnitines inside the cell is transported into the cell by the organic cation/carnitine transporter 2. In forming an acylcarnitine derivative, (6E)-8-methylnon-6-enoyl-CoA reacts with L-carnitine to form (6E)-8-methylnon-6-enoylcarnitine. This reaction is catalyzed by carnitine O-palmitoyltransferase. This enzyme resides in the mitochondrial outer membrane. While this reaction takes place, the (6E)-8-methylnon-6-enoylcarnitine is moved into the mitochondrial intermembrane space. Following the reaction, the newly synthesized acylcarnitine is transported into the mitochondrial matrix by a mitochondrial carnitine/acylcarnitine carrier protein found in the mitochondrial inner membrane. Once in the matrix, (6E)-8-methylnon-6-enoylcarnitine can react with the carnitine O-palmitoyltransferase 2 enzyme found in the mitochondrial inner membrane to once again form (6E)-8-methylnon-6-enoyl-CoA and L-carnitine. (6E)-8-Methylnon-6-enoyl-CoA then enters into the mitochondrial beta-oxidation pathway to form aceytl-CoA. Acetyl-CoA can go on to enter the TCA cycle, or it can react with L-carnitine to form L-acetylcarnitine in a reaction catalyzed by Carnitine O-acetyltransferase. This reaction can occur in both directions, and L-acetylcarnitine and CoA can react to form acetyl-CoA and L-carnitine in certain circumstances. Finally, acetyl-CoA in the cytosol can be catalyzed by acetyl-CoA carboxylase 1 to form malonyl-CoA, which inhibits the action of carnitine O-palmitoyltransferase 1, thereby preventing (6E)-8-methylnon-6-enoylcarnitine from forming and thereby preventing it from being transported into the mitochondria.

## Proteins
Carnitine O-palmitoyltransferase 1, liver isoform (CPT1A, P50416); Long-chain fatty acid transport protein 1 (SLC27A1, Q6PCB7); Mitochondrial carnitine/acylcarnitine carrier protein (SLC25A20, O43772); Long-chain-fatty-acid--CoA ligase 1 (ACSL1, P33121); Acetyl-CoA carboxylase 1 (ACACA, Q13085); Malonyl-CoA decarboxylase, mitochondrial (MLYCD, O95822); Carnitine O-palmitoyltransferase 2, mitochondrial (CPT2, P23786); Carnitine O-acetyltransferase (CRAT, P43155); Transporter

## Genes in the diagram
SLC22A5

## Compounds and other labels in the diagram
Acetyl-CoA; Adenosine monophosphate; Adenosine triphosphate; Biotin; Carbon dioxide; Coenzyme A; Fatty Acids; L-Acetylcarnitine; L-Carnitine; Magnesium; Malonyl-CoA; Manganese; Pyrophosphate

## Reactions among these elements
1. Malonyl-CoA => Acetyl-CoA + Carbon dioxide; enzyme: Malonyl-CoA decarboxylase, mitochondrial (MLYCD)
2. Acetyl-CoA + L-Carnitine <=> L-Acetylcarnitine + Coenzyme A; enzyme: Carnitine O-acetyltransferase (CRAT)
3. L-Acetylcarnitine + L-Carnitine => Acetyl-CoA + Coenzyme A; enzyme: Carnitine O-acetyltransferase (CRAT)
4. Acetyl-CoA => Malonyl-CoA; enzyme: Acetyl-CoA carboxylase 1 (ACACA)

## References
PMID 1607358, PMID 8584017, PMID 14702039, PMID 12189492, PMID 7892212